Prubens (Penicillium-GEMs): chlorinated phenols degradation
Organism: Penicillium rubens
4 reactions and 1 gene.
The model file names no subsystems; reactions are grouped by the subsystem or pathway that their identifiers have in BiGG, VMH, KEGG or MetaCyc, so a group may be only a fragment of its pathway.

reaction | equation | compartment | EC | gene rule | PMID
RXN-10127: no name ENZRXN-16195 | NADPH + 2-chlorophenol + H+ + oxygen → 3-chlorocatechol + H2O + NADP+ | CCO-CYTOSOL | - | PCH_Pc13g05120 | -
RXN-10125: no name ENZRXN-16191 | oxygen + 4-chlorophenol + H+ + NADPH → H2O + NADP+ + 4-chlorocatechol | CCO-CYTOSOL | - | PCH_Pc13g05120 | -
RXN-10128: no name ENZRXN-16196 | NADPH + H+ + 3-chlorophenol + oxygen → H2O + 3-chlorocatechol + NADP+ | CCO-CYTOSOL | - | PCH_Pc13g05120 | -
RXN-10129: no name ENZRXN-16197 | oxygen + 3-chlorophenol + H+ + NADPH → H2O + 4-chlorocatechol + NADP+ | CCO-CYTOSOL | - | PCH_Pc13g05120 | -